Pyrimidine biosynthesis in Skermania piniformis DSM 43998

Genome GCF_019285775.1 (Actinomycetota); 9 of 10 orthologous groups present.

- PyrB, Asparta (COG0540; Hte carbamoyltransferase, catalytic subunit): KV203_RS09230 (WP_066468168.1, 316 aa)
- AllB, Dihydroorotase (COG0044; EC 3.5.2.3): KV203_RS09235 (WP_066468170.1, 434 aa)
  (S)-dihydroorotate + H2O = N-carbamoyl-L-aspartate + H(+)
- PyrD, Dihydroorotate dehydrogenase (COG0167; EC 1.3.5.2): KV203_RS09855 (WP_066469948.1, 363 aa)
  (S)-dihydroorotate + a quinone = orotate + a quinol
- PyrE, Orotate phosphoribosyltransferase (COG0461; EC 2.4.2.10): KV203_RS18005 (WP_066469453.1, 177 aa)
  orotidine 5'-phosphate + diphosphate = orotate + 5-phospho-alpha-D-ribose 1-diphosphate
- PyrF, Orotidine-5'-phosphate decarboxylase (COG0284; EC 4.1.1.23): KV203_RS09265 (WP_066468316.1, 276 aa)
  orotidine 5'-phosphate + H(+) = UMP + CO2
- Adk, Adenylate kinase (COG0563; EC 2.7.4.3): KV203_RS04120 (WP_066468641.1, 182 aa)
  AMP + ATP = 2 ADP
- PyrH, Uridylate kinase (COG0528; EC 2.7.4.22): KV203_RS12050 (WP_066467288.1, 246 aa)
  UMP + ATP = UDP + ADP
- Ndk, Nucleoside diphosphate kinase (COG0105; EC 2.7.4.6): KV203_RS05925 (WP_066469228.1, 137 aa)
  (1) a ribonucleoside 5'-diphosphate + ATP = a ribonucleoside 5'-triphosphate + ADP. (2) a 2'-deoxyribonucleoside 5'-diphosphate + ATP = a 2'-deoxyribonucleoside 5'-triphosphate + ADP
- PyrG, CTP synthase (UTP-ammonia lyase) (COG0504; EC 6.3.4.2): KV203_RS11040 (WP_066473720.1, 576 aa)
  UTP + L-glutamine + ATP + H2O = CTP + L-glutamate + ADP + phosphate + 2 H(+)
Not found in this genome: PyrC (COG0418)
